# RNA biosynthesis > RNA polymerase II-dependent transcription > transcription elongation > PAF1C transcription initiation and elongation complex > component VIP3/SKI8

Organism: Gossypium hirsutum
Source: MapMan bin assignment (PLAZA 5.0)

Genes assigned to this bin (4):
Gohir.D07G013300 Gohir.D06G073100 Gohir.A06G074300 Gohir.A07G013500

Identifier: 15.3.5.1.6
Parent bin: RNA biosynthesis > RNA polymerase II-dependent transcription > transcription elongation > PAF1C transcription initiation and elongation complex
